One subsystem of EMBL GEMs Nocardiopsis chromatogenes YIM 90109, a genome-scale metabolic model of Nocardiopsis chromatogenes YIM 90109: 5 reactions and 4 genes.
The model file names no subsystems; reactions are grouped by the subsystem or pathway that their identifiers have in BiGG, VMH, KEGG or MetaCyc, so a group may be only a fragment of its pathway.

reaction | equation | compartment | EC | gene rule | PMID
Arginase | L-Arginine + H2O => Urea + L Ornithine | cytosol | 3.5.3.1 | WP_017627652.1 | -
Ornithine transaminase | 2-Oxoglutarate + L Ornithine => L-Glutamate + L-Glutamate 5-semialdehyde | cytosol | 2.6.1.13 | WP_017622594.1 | -
D alanyl aminopeptidase | D-Alanyl-D-alanine + H2O => 2 D-Alanine | extracellular space | 3.4.13.22 | WP_017622398.1 | -
Imidazolonepropionase | H2O + 4-Imidazolone-5-propanoate => N-Formimidoyl-L-glutamate | cytosol | 3.5.2, 3.5.2.7 | WP_017625554.1 | -
Formimidoylglutamase | H2O + N-Formimidoyl-L-glutamate => L-Glutamate + Formamide | cytosol | 3.5.3.8 | - | -

Genes: WP_017627652.1, WP_017622398.1, WP_017625554.1, WP_017622594.1

Subsystem: Amino acids and related molecules